Organism: Spirodela polyrhiza
Source: MapMan bin assignment (MapMan store resource 545)

Phase (8):
spipo0g0033600, spipo11g0002300, spipo14g0017700, spipo19g0014600, spipo21g0004700, spipo2g0089000, spipo2g0108400, spipo5g0044300

Transfer phase (7):
spipo0g0003000, spipo0g0003400, spipo0g0096600, spipo13g0002000, spipo1g0089700, spipo2g0002000, spipo5g0014500

Export (2):
spipo24g0007100 spipo29g0011400

MapMan bin: Coenzyme metabolism > iron-sulfur cluster assembly machinery > mitochondrial ISC system
Identifier: 7.11.2
Parent bin: Coenzyme metabolism > iron-sulfur cluster assembly machinery
Child terms with annotated genes: Coenzyme metabolism > iron-sulfur cluster assembly machinery > mitochondrial ISC system > assembly phase (8); Coenzyme metabolism > iron-sulfur cluster assembly machinery > mitochondrial ISC system > transfer phase (7); Coenzyme metabolism > iron-sulfur cluster assembly machinery > mitochondrial ISC system > export machinery (2)
